One subsystem of AGORA2 Citrobacter freundii FDAARGOS 73, a genome-scale metabolic model of Citrobacter freundii FDAARGOS 73, version 2.01: 10 reactions and 14 genes.

1. Alanine Racemase, EC 5.1.1.1
   L-alanine <-> D-alanine  (cytosol)
   Genes: Citrobacter_freundii_FDAARGOS_73__.RAST.CDS.4641 or Citrobacter_freundii_FDAARGOS_73__.RAST.CDS.1950 or Citrobacter_freundii_FDAARGOS_73__.RAST.CDS.1732

2. D-alanine--D-alanine ligase (EC 6.3.2.4)
   2 D-alanine + ATP -> ADP + D-Alanyl-D-alanine + H+ + phosphate  (cytosol)

3. D-Amino acid dehydrogenase, EC 1.4.99.1
   D-alanine + FAD + H2O -> FADH2 + Ammonium + Pyruvate  (cytosol)
   Genes: Citrobacter_freundii_FDAARGOS_73__.RAST.CDS.1951

4. Argininosuccinate Lyase, EC 4.3.2.1
   N(omega)-(L-Arginino)succinate <-> L-arginine + Fumarate  (cytosol)
   Genes: Citrobacter_freundii_FDAARGOS_73__.RAST.CDS.4531

5. Argininosuccinate Synthase, EC 6.3.4.5
   L-aspartate + ATP + L-citrulline -> AMP + N(omega)-(L-Arginino)succinate + H+ + Diphosphate  (cytosol)
   Genes: Citrobacter_freundii_FDAARGOS_73__.RAST.CDS.3788

6. Asparagine Synthase (Glutamine-Hydrolysing), EC 6.3.5.4
   L-aspartate + ATP + L-glutamine + H2O -> AMP + L-asparagine + L-glutamate + H+ + Diphosphate  (cytosol)
   Genes: Citrobacter_freundii_FDAARGOS_73__.RAST.CDS.784

7. L-Asparagine Amidohydrolase / Cyanoamino Acid Metabolism / Nitrogen Metabolism Ec:3.5.1.1 Ec:3.5.1.38
   L-asparagine + H2O -> L-aspartate + Ammonium  (cytosol)
   Genes: Citrobacter_freundii_FDAARGOS_73__.RAST.CDS.3431

8. asparagine synthetase, EC 6.3.1.1
   L-aspartate + ATP + Ammonium -> AMP + L-asparagine + H+ + Diphosphate  (cytosol)
   Genes: Citrobacter_freundii_FDAARGOS_73__.RAST.CDS.4331

9. L-aspartase, EC 4.3.1.1
   L-aspartate -> Fumarate + Ammonium  (cytosol)
   Genes: Citrobacter_freundii_FDAARGOS_73__.RAST.CDS.4725

10. Aspartate Transaminase, EC 2.6.1.1
   2-Oxoglutarate + L-aspartate <-> L-glutamate + Oxaloacetate  (cytosol)
   Genes: Citrobacter_freundii_FDAARGOS_73__.RAST.CDS.1024 or Citrobacter_freundii_FDAARGOS_73__.RAST.CDS.581 or Citrobacter_freundii_FDAARGOS_73__.RAST.CDS.4616 or Citrobacter_freundii_FDAARGOS_73__.RAST.CDS.404

Genes: Citrobacter_freundii_FDAARGOS_73__.RAST.CDS.4641, Citrobacter_freundii_FDAARGOS_73__.RAST.CDS.1950, Citrobacter_freundii_FDAARGOS_73__.RAST.CDS.1732, Citrobacter_freundii_FDAARGOS_73__.RAST.CDS.4531, Citrobacter_freundii_FDAARGOS_73__.RAST.CDS.3788, Citrobacter_freundii_FDAARGOS_73__.RAST.CDS.784, Citrobacter_freundii_FDAARGOS_73__.RAST.CDS.4331, Citrobacter_freundii_FDAARGOS_73__.RAST.CDS.4725, Citrobacter_freundii_FDAARGOS_73__.RAST.CDS.1024, Citrobacter_freundii_FDAARGOS_73__.RAST.CDS.581, Citrobacter_freundii_FDAARGOS_73__.RAST.CDS.4616, Citrobacter_freundii_FDAARGOS_73__.RAST.CDS.404, Citrobacter_freundii_FDAARGOS_73__.RAST.CDS.1951, Citrobacter_freundii_FDAARGOS_73__.RAST.CDS.3431

Subsystem: Alanine and aspartate metabolism